Sulfur metabolism in Eremothecium sinecaudum
Subsystem of Eremothecium_sinecaudum (Yeast-Species-GEMs, models), a genome-scale metabolic model of Eremothecium sinecaudum. It holds 13 reactions and 37 genes.

1. ATP adenylyltransferase, EC 2.7.7.5, 2.7.7.53
   ADP + GTP + H+ => P1-(5'-adenosyl),P4-(5'-guanosyl) tetraphosphate + phosphate  (cytoplasm)
   Genes: AW171_hschr31320 [A0A109UXS4_9SACH]
   MetaNetX MNXR136085

2. ATP adenylyltransferase, EC 2.7.7.5, 2.7.7.53
   GDP + GTP + H+ => P(1),P(4)-bis(5'-guanosyl) tetraphosphate + phosphate  (cytoplasm)
   Genes: AW171_hschr31320 [A0A109UXS4_9SACH]
   MetaNetX MNXR96127

3. cystathionine gamma-synthase, EC 2.5.1.48
   L-cysteine + O-acetyl-L-homoserine => acetate + H+ + L-cystathionine  (cytoplasm)
   Genes: A0A0X8HVD8_9SACH
   KEGG R03217; MetaNetX MNXR95637

4. sulfate adenylyltransferase, EC 2.7.7.4
   ATP + H+ + sulphate => 5'-adenylyl sulfate + diphosphate  (cytoplasm)
   Genes: A0A109UXR0_9SACH
   KEGG R00529; MetaNetX MNXR104240

5. adenylyl-sulfate kinase, EC 2.7.1.25
   5'-adenylyl sulfate + ATP => 3'-phospho-5'-adenylyl sulfate + ADP + H+  (cytoplasm)
   Genes: A0A120K112_9SACH
   KEGG R00509; MetaNetX MNXR95159

6. phosphoadenylyl-sulfate reductase (thioredoxin), EC 1.8.4.8
   3'-phospho-5'-adenylyl sulfate + TRX1 => adenosine 3',5'-bismonophosphate + 2 H+ + sulphite + TRX1 disulphide  (cytoplasm)
   Genes: A0A120K0T5_9SACH and A0A0X8HS10_9SACH
   MetaNetX MNXR137297

7. 3',5'-bisphosphate nucleotidase, EC 3.1.3.7
   adenosine 3',5'-bismonophosphate + H2O => AMP + phosphate  (cytoplasm)
   Genes: A0A120K2N8_9SACH
   KEGG R00188; MetaNetX MNXR96321

8. sulfite reductase (NADPH2), EC 1.8.1.2
   5 H+ + 3 NADPH + sulphite => 3 H2O + hydrogen sulfide + 3 NADP(+)  (cytoplasm)
   Genes: A0A0X8HSI6_9SACH and A0A0X8HT72_9SACH
   MetaNetX MNXR104650

9. sulfate adenylyltransferase (ADP), EC 2.7.7.5, 2.7.7.53
   ADP + H+ + sulphate => 5'-adenylyl sulfate + phosphate  (cytoplasm)
   Genes: AW171_hschr31320 [A0A109UXS4_9SACH]
   KEGG R00530; MetaNetX MNXR104444

10. (R)-lactate:ferricytochrome-c 2-oxidoreductase, EC 1.1.2.4, 1.1.99.-
   (R)-lactate [cytoplasm] + 2 ferricytochrome c [mitochondrion] => 2 ferrocytochrome c [mitochondrion] + pyruvate [cytoplasm]
   Genes: AW171_hschr53100 [A0A109UZD3_9SACH] and A0A120K216_9SACH
   KEGG R00197; MetaNetX MNXR106428

11. ferrocytochrome-c:oxygen oxidoreductase, EC 1.9.3.1
   ferrocytochrome c [mitochondrion] + 1.266 H+ [mitochondrion] + 0.25 oxygen [mitochondrion] => ferricytochrome c [mitochondrion] + 0.633 H+ [cytoplasm] + 0.5 H2O [mitochondrion]
   Genes: (Eremothecium_sinecaudum@Seq_3139 and AW171_mito5128 [A0A0X8HX19_9SACH] and AW171_hschr84610 [A0A109UYE0_9SACH] and A0A0X8HR59_9SACH and A0A120K0N9_9SACH and A0A109UW89_9SACH and A0A0X8HW61_9SACH and A0A120K1W2_9SACH) or (Eremothecium_sinecaudum@Seq_3139 and AW171_mito5128 [A0A0X8HX19_9SACH] and A0A0X8HR59_9SACH and AW171_hschr53100 [A0A109UZD3_9SACH] and A0A0X8HUT2_9SACH and A0A109UXU8_9SACH and A0A109UWB3_9SACH and A0A0X8HTX2_9SACH and A0A0X8HR76_9SACH and A0A0X8HVQ3_9SACH and AW171_hschr63477 [A0A0X8HU58_9SACH]) or (Eremothecium_sinecaudum@Seq_3139 and AW171_mito5128 [A0A0X8HX19_9SACH] and A0A0X8HR59_9SACH and AW171_hschr53100 [A0A109UZD3_9SACH] and A0A0X8HUT2_9SACH and A0A109UXU8_9SACH and A0A109UWB3_9SACH and A0A0X8HUM1_9SACH and A0A0X8HR76_9SACH and A0A0X8HVQ3_9SACH and AW171_hschr63477 [A0A0X8HU58_9SACH]) or (Eremothecium_sinecaudum@Seq_3139 and AW171_mito5128 [A0A0X8HX19_9SACH] and A0A0X8HWG9_9SACH and A0A0X8HR59_9SACH and A0A120K0N9_9SACH and A0A109UW89_9SACH and A0A0X8HW61_9SACH and A0A120K1W2_9SACH) or (Eremothecium_sinecaudum@Seq_795 and AW171_mito5128 [A0A0X8HX19_9SACH] and AW171_hschr84610 [A0A109UYE0_9SACH] and A0A0X8HR59_9SACH and A0A120K0N9_9SACH and A0A109UW89_9SACH and A0A0X8HW61_9SACH and A0A120K1W2_9SACH) or (Eremothecium_sinecaudum@Seq_795 and AW171_mito5128 [A0A0X8HX19_9SACH] and A0A0X8HR59_9SACH and AW171_hschr53100 [A0A109UZD3_9SACH] and A0A0X8HUT2_9SACH and A0A109UXU8_9SACH and A0A109UWB3_9SACH and A0A0X8HTX2_9SACH and A0A0X8HR76_9SACH and A0A0X8HVQ3_9SACH and AW171_hschr63477 [A0A0X8HU58_9SACH]) or (Eremothecium_sinecaudum@Seq_795 and AW171_mito5128 [A0A0X8HX19_9SACH] and A0A0X8HR59_9SACH and AW171_hschr53100 [A0A109UZD3_9SACH] and A0A0X8HUT2_9SACH and A0A109UXU8_9SACH and A0A109UWB3_9SACH and A0A0X8HUM1_9SACH and A0A0X8HR76_9SACH and A0A0X8HVQ3_9SACH and AW171_hschr63477 [A0A0X8HU58_9SACH]) or (Eremothecium_sinecaudum@Seq_795 and AW171_mito5128 [A0A0X8HX19_9SACH] and A0A0X8HWG9_9SACH and A0A0X8HR59_9SACH and A0A120K0N9_9SACH and A0A109UW89_9SACH and A0A0X8HW61_9SACH and A0A120K1W2_9SACH)
   KEGG R00081; MetaNetX MNXR106380

12. (R)-lactate:ferricytochrome-c 2-oxidoreductase, EC 1.1.2.4, 1.1.99.-
   (R)-lactate + 2 ferricytochrome c => 2 ferrocytochrome c + pyruvate  (mitochondrion)
   Genes: A0A120K216_9SACH and AW171_hschr53100 [A0A109UZD3_9SACH]
   KEGG R00197; MetaNetX MNXR106428

13. ubiquinol:ferricytochrome c reductase, EC 1.10.2.2
   2 ferricytochrome c [mitochondrion] + 1.266 H+ [mitochondrion] + ubiquinol-6 [mitochondrion] => 2 ferrocytochrome c [mitochondrion] + 2.532 H+ [cytoplasm] + ubiquinone-6 [mitochondrion]
   Genes: AW171_mito5125 [A0A0X8HX59_9SACH] and A0A0X8HS47_9SACH and A0A109UY68_9SACH and A0A0X8HSE4_9SACH and AW171_hschr53100 [A0A109UZD3_9SACH] and A0A109V0G1_9SACH and A0A109V014_9SACH and A0A0X8HTN0_9SACH and A0A0X8HVW2_9SACH

Genes: AW171_hschr53100, A0A120K216_9SACH, A0A120K2N8_9SACH, A0A120K112_9SACH, AW171_hschr31320, A0A0X8HVD8_9SACH, Eremothecium_sinecaudum@Seq_3139, AW171_mito5128, AW171_hschr84610, A0A0X8HR59_9SACH, A0A120K0N9_9SACH, A0A109UW89_9SACH, A0A0X8HW61_9SACH, A0A120K1W2_9SACH, A0A0X8HUT2_9SACH, A0A109UXU8_9SACH, A0A109UWB3_9SACH, A0A0X8HTX2_9SACH, A0A0X8HR76_9SACH, A0A0X8HVQ3_9SACH, AW171_hschr63477, A0A0X8HUM1_9SACH, A0A0X8HWG9_9SACH, Eremothecium_sinecaudum@Seq_795, AW171_mito5125, A0A0X8HS47_9SACH, A0A109UY68_9SACH, A0A0X8HSE4_9SACH, A0A109V0G1_9SACH, A0A109V014_9SACH, A0A0X8HTN0_9SACH, A0A0X8HVW2_9SACH, A0A120K0T5_9SACH, A0A0X8HS10_9SACH, A0A109UXR0_9SACH, A0A0X8HSI6_9SACH, A0A0X8HT72_9SACH